A KEGG organism pathway
Organism: Pantoea dispersa (Prokaryotes > Bacteria > Enterobacteria > Pantoea)
Genes are placed on KEGG's reference pathway by orthology. The organism may not use every step.
Only part of this genome's gene assignments is listed here.

Reaction sequence 1
(1) Phosphoenolpyruvate + CO2 => Oxaloacetate. Orthophosphate + Oxaloacetate <=> H2O + Phosphoenolpyruvate + CO2 (R00345, EC 4.1.1.31). Catalysed by phosphoenolpyruvate carboxylase: ppc (KFZ74_00505).
(2) Oxaloacetate => (S)-Malate. (S)-Malate + NAD+ <=> Oxaloacetate + NADH + H+ (R00342, EC 1.1.1.37). Catalysed by malate dehydrogenase: mdh (KFZ74_01930).

Reaction sequence 2 (genes listed for only part of it)
(1) CO2 + D-Ribulose 1,5-bisphosphate => 3-Phospho-D-glycerate. Reaction R00024.
(2) 3-Phospho-D-glycerate => 3-Phospho-D-glyceroyl phosphate. ATP + 3-Phospho-D-glycerate <=> ADP + 3-Phospho-D-glyceroyl phosphate (R01512, EC 2.7.2.3). Catalysed by phosphoglycerate kinase: pgk (KFZ74_03990).
(3) 3-Phospho-D-glyceroyl phosphate => D-Glyceraldehyde 3-phosphate. D-Glyceraldehyde 3-phosphate + Orthophosphate + NAD+ <=> 3-Phospho-D-glyceroyl phosphate + NADH + H+ (R01061, EC 1.2.1.12). Catalysed by glyceraldehyde 3-phosphate dehydrogenase (phosphorylating): gap (KFZ74_08515), gapA (KFZ74_09715).
(4) D-Glyceraldehyde 3-phosphate <=> Glycerone phosphate (R01015, EC 5.3.1.1). Catalysed by triosephosphate isomerase (TIM): KFZ74_10330.
(5) D-Glyceraldehyde 3-phosphate + Glycerone phosphate => D-Fructose 1,6-bisphosphate. D-Fructose 1,6-bisphosphate <=> Glycerone phosphate + D-Glyceraldehyde 3-phosphate (R01068, EC 4.1.2.13). Catalysed by fructose-bisphosphate aldolase, class I: fbaB (KFZ74_07285).
(6) D-Fructose 1,6-bisphosphate => D-Fructose 6-phosphate. D-Fructose 1,6-bisphosphate + H2O <=> D-Fructose 6-phosphate + Orthophosphate (R00762, EC 3.1.3.11). Catalysed by fructose-1,6-bisphosphatase II: glpX (KFZ74_19195); fructose-1,6-bisphosphatase I: fbp (KFZ74_02170).
(7) D-Fructose 6-phosphate + D-Glyceraldehyde 3-phosphate <=> D-Erythrose 4-phosphate + D-Xylulose 5-phosphate (R01067, EC 2.2.1.1). Catalysed by transketolase: tkt (KFZ74_03980), tkt (KFZ74_05700).
(8) D-Erythrose 4-phosphate + Glycerone phosphate => Sedoheptulose 1,7-bisphosphate. Sedoheptulose 1,7-bisphosphate <=> Glycerone phosphate + D-Erythrose 4-phosphate (R01829, EC 4.1.2.13). Catalysed by fructose-bisphosphate aldolase, class I: fbaB.
(9) From the product of step 7: D-Erythrose 4-phosphate + D-Fructose 6-phosphate => Sedoheptulose 7-phosphate + D-Glyceraldehyde 3-phosphate. Sedoheptulose 7-phosphate + D-Glyceraldehyde 3-phosphate <=> D-Erythrose 4-phosphate + D-Fructose 6-phosphate (R08575, EC 2.2.1.2). Catalysed by transaldolase: tal (KFZ74_03760), tal (KFZ74_05705).
(10) From the product of step 8: Sedoheptulose 1,7-bisphosphate => Sedoheptulose 7-phosphate. Reaction R01845.
(11) Sedoheptulose 7-phosphate + D-Glyceraldehyde 3-phosphate <=> D-Ribose 5-phosphate + D-Xylulose 5-phosphate (R01641, EC 2.2.1.1). Catalysed by transketolase: tkt.
(12) D-Ribose 5-phosphate <=> D-Ribulose 5-phosphate (R01056, EC 5.3.1.6). Catalysed by ribose 5-phosphate isomerase A: rpiA (KFZ74_04035).
(13) From the product of step 11: D-Xylulose 5-phosphate => D-Ribulose 5-phosphate. D-Ribulose 5-phosphate <=> D-Xylulose 5-phosphate (R01529, EC 5.1.3.1). Catalysed by ribulose-phosphate 3-epimerase: rpe (KFZ74_01285).
(14) D-Ribulose 5-phosphate => D-Ribulose 1,5-bisphosphate. Reaction R01523.

Further reactions
* Oxaloacetate => Phosphoenolpyruvate. ATP + Oxaloacetate <=> ADP + Phosphoenolpyruvate + CO2 (R00341, EC 4.1.1.49). Catalysed by phosphoenolpyruvate carboxykinase (ATP): pckA (KFZ74_01210).
* (S)-Malate <=> Pyruvate + CO2. (S)-Malate + NADP+ <=> Pyruvate + CO2 + NADPH + H+ (R00216, EC 1.1.1.40). Catalysed by malate dehydrogenase (oxaloacetate-decarboxylating)(NADP+): maeB (KFZ74_05710).

This pathway is Carbon fixation in photosynthetic organisms - Pantoea dispersa.
KEGG pathway pdip00710
Class: Metabolism > Energy metabolism

Modules complete in this genome
* CAM (Crassulacean acid metabolism), dark (M00168)
